ibuprofen pharmacokinetics pathway
Heterocephalus glaber, Rat Genome Database Pathway Ontology annotations

The pathway of processing - absorption, distribution, metabolism or elimination - of ibuprofen. The drug is used in the treatment of pain and inflammation. Genetic variations can result in changes in the availability of the drug.

Identifier: PW:0001469
Parent terms: is a ibuprofen drug pathway
Evidence codes: ISO sequence orthology

Genes annotated directly: ISO from SMPDB (14):
- Dnajb11 (DnaJ heat shock protein family (Hsp40) member B11)
- Erp29 (endoplasmic reticulum protein 29)
- Hsp90b1 (heat shock protein 90 beta family member 1)
- Hspa5 (heat shock protein family A (Hsp70) member 5)
- Hyou1 (hypoxia up-regulated 1)
- Pdia2 (protein disulfide isomerase family A member 2)
- Pdia4 (protein disulfide isomerase family A member 4)
- Pdia6 (protein disulfide isomerase family A member 6)
- Ppib (peptidylprolyl isomerase B)
- Ptgs1 (prostaglandin-endoperoxide synthase 1)
- Ptgs2 (prostaglandin-endoperoxide synthase 2)
- Sdf2l1 (stromal cell derived factor 2 like 1)
- Slc22a6 (solute carrier family 22 member 6)
- Slc22a8 (solute carrier family 22 member 8)
